Creatine biosynthesis in Pomatostomus ruficeps

Class: Amine and polyamine biosynthesis. Proteins placed by automatic annotation (unreviewed entries).

Sub-pathway: creatine from L-arginine and glycine
Step 1 of 2: glycine amidinotransferase (EC 2.1.4.1). Genes: Gatm (POSRUF_R12411, A0A7L2T0N6)
  L-arginine + glycine = guanidinoacetate + L-ornithine [RHEA:13201]
